MapMan bin: Cell cycle organisation > organelle division > plastid division > FtsZ ring placement > assembly regulator (ARC6)
Species: Triticum turgidum
Database: MapMan bin assignment (PLAZA 5.0)
Identifier: 13.6.1.2.5
Parent bin: Cell cycle organisation > organelle division > plastid division > FtsZ ring placement

Genes assigned to this bin (2):
- TRITD6Bv1G022070
- TRITD6Av1G015630
